EMBL GEMs Microbacterium profundi Shh49: Transport, extracellular
Organism: Microbacterium profundi Shh49
32 reactions and 27 genes.
The model file names no subsystems; reactions are grouped by the subsystem or pathway that their identifiers have in BiGG, VMH, KEGG or MetaCyc, so a group may be only a fragment of its pathway.

1. Acetoacetate transport via proton symport (ACACt2)
   Acetoacetate [extracellular space] + H+ [extracellular space] <-> Acetoacetate [cytosol] + H+ [cytosol]

2. Acetaldehyde reversible transport (ACALDt)
   Acetaldehyde [extracellular space] <-> Acetaldehyde [cytosol]
   Genes: none (spontaneous)

3. L alanine reversible transport via proton symport (ALAt2r)
   L-Alanine [extracellular space] + H+ [extracellular space] <-> L-Alanine [cytosol] + H+ [cytosol]
   Genes: WP_033107180.1

4. Alanine-Sodium symporter (ALAt4)
   L-Alanine [extracellular space] + Sodium [extracellular space] -> L-Alanine [cytosol] + Sodium [cytosol]
   Genes: WP_033107180.1

5. L arganine reversible transport via proton symport (ARGt2r)
   L-Arginine [extracellular space] + H+ [extracellular space] -> L-Arginine [cytosol] + H+ [cytosol]
   Genes: WP_033104869.1

6. ARGtiDF (ARGt5r)
   L-Arginine [extracellular space] <-> L-Arginine [cytosol]
   Genes: WP_033104869.1

7. Choline transport via proton symport (CHLt2)
   Choline [extracellular space] + H+ [extracellular space] <-> Choline [cytosol] + H+ [cytosol]
   Genes: WP_052166870.1

8. CO2 transporter via diffusion (CO2t)
   CO2 [extracellular space] <-> CO2 [cytosol]
   Genes: none (spontaneous)

9. Deoxyadenosine transport in via proton symport (DADNt2)
   Deoxyadenosine [extracellular space] + H+ [extracellular space] -> Deoxyadenosine [cytosol] + H+ [cytosol]
   Genes: WP_033105979.1

10. Deoxyribose transport via ABC system (DRIBabc)
   ATP [cytosol] + H2O [cytosol] + Deoxyribose [extracellular space] -> ADP [cytosol] + H+ [cytosol] + Phosphate [cytosol] + Deoxyribose [cytosol]
   Genes: WP_033105198.1 and WP_033105857.1 and WP_084595486.1 and WP_084595769.1

11. Glycine reversible transport via proton symport (GLYt2r)
   Glycine [extracellular space] + H+ [extracellular space] <-> Glycine [cytosol] + H+ [cytosol]
   Genes: WP_033107180.1

12. Guanosine transport in via proton symport (GSNt2)
   Guanosine [extracellular space] + H+ [extracellular space] -> Guanosine [cytosol] + H+ [cytosol]
   Genes: WP_033105979.1

13. Guanine reversible transport via proton symport (GUAt2r)
   Guanine [extracellular space] + H+ [extracellular space] -> Guanine [cytosol] + H+ [cytosol]
   Genes: WP_084595676.1

14. H2O transport via diffusion (H2Ot)
   H2O [extracellular space] <-> H2O [cytosol]
   Genes: WP_052166665.1 (can also be spontaneous)

15. H2St
   Hydrogen sulfide [extracellular space] <-> Hydrogen sulfide [cytosol]
   Genes: none (spontaneous)

16. Hypoxanthine reversible transport via proton symport (HXANt2r)
   H+ [extracellular space] + Hypoxanthine [extracellular space] -> H+ [cytosol] + Hypoxanthine [cytosol]
   Genes: WP_084595676.1

17. L-idonate transport via proton symport, reversible (IDONt2r), EC 3.6.3
   H+ [extracellular space] + L-Idonate [extracellular space] <-> H+ [cytosol] + L-Idonate [cytosol]
   Genes: WP_033106096.1

18. Potassium reversible transport  via proton symport (Kt2r)
   H+ [extracellular space] + Potassium [extracellular space] -> H+ [cytosol] + Potassium [cytosol]
   Genes: WP_033105129.1 or WP_084595535.1 or (WP_033105128.1 and WP_033105129.1)

19. LYStiDF (LYSt5r)
   L-Lysine [extracellular space] <-> L-Lysine [cytosol]
   Genes: WP_033104869.1

20. Sodium proton antiporter  HNA is 11 (NAt3_1)
   Sodium [cytosol] + H+ [extracellular space] -> H+ [cytosol] + Sodium [extracellular space]
   Genes: WP_033104896.1 or WP_033105543.1 or WP_033105546.1 or WP_033105547.1 or WP_033105990.1 or WP_033106655.1 or WP_084595645.1

21. Ammonia reversible transport (NH4t)
   Ammonium [extracellular space] <-> Ammonium [cytosol]
   Genes: WP_033107120.1 (can also be spontaneous)

22. O2 transport  diffusion (O2t)
   O2 [extracellular space] <-> O2 [cytosol]
   Genes: none (spontaneous)

23. Pantothenate reversible transport via proton symport (PNTOt2)
   H+ [extracellular space] + (R)-Pantothenate [extracellular space] <-> H+ [cytosol] + (R)-Pantothenate [cytosol]
   Genes: WP_033106677.1

24. Pantothenate sodium symporter (PNTOt4)
   Sodium [extracellular space] + (R)-Pantothenate [extracellular space] <-> Sodium [cytosol] + (R)-Pantothenate [cytosol]
   Genes: WP_052167141.1

25. L proline reversible transport via proton symport (PROt2r)
   H+ [extracellular space] + L-Proline [extracellular space] <-> H+ [cytosol] + L-Proline [cytosol]
   Genes: WP_033105345.1 or WP_033106713.1

26. Na+/Proline-L symporter (PROt4)
   Sodium [extracellular space] + L-Proline [extracellular space] -> Sodium [cytosol] + L-Proline [cytosol]
   Genes: WP_033105345.1

27. Succinate transport via proton symport (SUCCt2r)
   H+ [extracellular space] + Succinate [extracellular space] <-> H+ [cytosol] + Succinate [cytosol]
   Genes: WP_033104611.1

28. Thiamine transport in via proton symport (THMt2)
   H+ [extracellular space] + Thiamin [extracellular space] -> H+ [cytosol] + Thiamin [cytosol]

29. Urea transport via facilitate diffusion (UREAt)
   Urea [extracellular space] <-> Urea [cytosol]

30. Xanthosine transport in via proton symport (XTSNt2)
   H+ [extracellular space] + Xanthosine [extracellular space] <-> H+ [cytosol] + Xanthosine [cytosol]
   Genes: WP_033105979.1

31. Ornithine transport via diffusion (ORNt)
   Ornithine [extracellular space] <-> Ornithine [cytosol]
   Genes: WP_033104869.1

32. Putrescine/ornithine antiporter (PTRCORNt7)
   Ornithine [cytosol] + Putrescine [extracellular space] <-> Putrescine [cytosol] + Ornithine [extracellular space]